Organism: Dorcoceras hygrometricum
Source: PlantRegMap
Method: promoter motif matches that lie in conserved elements or pass the FunTFBS conservation filter

Targets with a motif in a conserved element (20):
F511_00023, F511_01064, F511_02243, F511_02431, F511_02869, F511_03256, F511_04586, F511_05339, F511_06004, F511_06056, F511_16146, F511_21102, F511_21491, F511_26140, F511_28865, F511_29914, F511_33143, F511_37569, F511_39320, F511_41022

Regulon: F511_08375 targets
